Organism: Paenibacillus oralis. Proteins placed by automatic annotation (unreviewed entries).

Sub-pathway: D-glyceraldehyde 3-phosphate and glycerone phosphate from D-glucose
Step 2 of 4: glucose-6-phosphate isomerase (EC 5.3.1.9). Genes: pgi (EHV15_16415, A0A3P3U1X4)
  alpha-D-glucose 6-phosphate = beta-D-fructose 6-phosphate [RHEA:11816]
Step 3 of 4: 6-phosphofructokinase (EC 2.7.1.11). Genes: pfkA (EHV15_19085, A0A3P3U8J6)
  beta-D-fructose 6-phosphate + ATP = beta-D-fructose 1,6-bisphosphate + ADP + H(+) [RHEA:16109]

Sub-pathway: D-glyceraldehyde 3-phosphate from glycerone phosphate
Step 1 of 1: triose-phosphate isomerase (EC 5.3.1.1). Genes: tpiA (EHV15_10000, A0A3P3TYP7)
  D-glyceraldehyde 3-phosphate = dihydroxyacetone phosphate [RHEA:18585]

Sub-pathway: pyruvate from D-glyceraldehyde 3-phosphate
Step 2 of 5: phosphoglycerate kinase (EC 2.7.2.3). Genes: pgk (EHV15_09995, A0A3P3TZI7)
  (2R)-3-phosphoglycerate + ATP = (2R)-3-phospho-glyceroyl phosphate + ADP [RHEA:14801]
Step 3 of 5: phosphoglycerate mutase (2,3-diphosphoglycerate-dependent) (EC 5.4.2.11); phosphoglycerate mutase (2,3-diphosphoglycerate-independent) (EC 5.4.2.12). Genes: gpmI (EHV15_10005, A0A3P3TZU5), gpmA (EHV15_22050, A0A3P3U4K5)
  (2R)-2-phosphoglycerate = (2R)-3-phosphoglycerate [RHEA:15901]
Step 4 of 5: phosphopyruvate hydratase (EC 4.2.1.11). Genes: eno (EHV15_10010, A0A3P3TYN0)
  (2R)-2-phosphoglycerate = phosphoenolpyruvate + H2O [RHEA:10164]
Step 5 of 5: pyruvate kinase (EC 2.7.1.40). Genes: pyk (EHV15_11395, A0A3P3U066), pyk (EHV15_18585, A0A3P3U3I5)
  pyruvate + ATP = phosphoenolpyruvate + ADP + H(+) [RHEA:18157]

Pathway: glycolysis (carbohydrate degradation) in Paenibacillus oralis.
